Peptidoglycan biosynthesis - Streptomyces pactum
KEGG pathway spac00550
Organism: Streptomyces pactum (Prokaryotes > Bacteria > Actinomycetota > Streptomyces)
Genes are placed on KEGG's reference pathway by orthology. The organism may not use every step.
Class: Metabolism > Glycan biosynthesis and metabolism

Peptidoglycan is a macromolecule made of long aminosugar strands cross-linked by short peptides. It forms the cell wall in bacteria surrounding the cytoplasmic membrane. The glycan strands are typically comprised of repeating N-acetylglucosamine (GlcNAc) and N-acetylmuramic acid (MurNAc) disaccharides. Each MurNAc is linked to a peptide of three to five amino acid residues. Disaccharide subunits are first assembled on the cytoplasmic side of the bacterial membrane on a polyisoprenoid anchor (lipid I and II). Polymerization of disaccharide subunits by transglycosylases and cross-linking of glycan strands by transpeptidases occur on the other side of the membrane. Bacterial cell wall biosynthesis inhibitors form a major class of antibiotics.

Reactions:
UDP-N-acetyl-alpha-D-glucosamine => UDP-N-acetyl-3-(1-carboxyvinyl)-D-glucosamine. Phosphoenolpyruvate + UDP-N-acetyl-alpha-D-glucosamine <=> UDP-N-acetyl-3-(1-carboxyvinyl)-D-glucosamine + Orthophosphate (R00660, EC 2.5.1.7). Catalysed by UDP-N-acetylglucosamine 1-carboxyvinyltransferase: B1H29_08760, B1H29_22750.
UDP-N-acetyl-3-(1-carboxyvinyl)-D-glucosamine => UDP-N-acetylmuramate. UDP-N-acetylmuramate + NAD+ <=> UDP-N-acetyl-3-(1-carboxyvinyl)-D-glucosamine + NADH + H+ (R03191, EC 1.3.1.98). Catalysed by UDP-N-acetylmuramate dehydrogenase: B1H29_15240.
UDP-N-acetylmuramate => UDP-N-acetylmuramoyl-L-alanine. ATP + UDP-N-acetylmuramate + L-Alanine <=> ADP + Orthophosphate + UDP-N-acetylmuramoyl-L-alanine (R03193, EC 6.3.2.8). Catalysed by UDP-N-acetylmuramate--alanine ligase: B1H29_08435.
UDP-N-acetylmuramoyl-L-alanine => UDP-N-acetylmuramoyl-L-alanyl-D-glutamate. ATP + UDP-N-acetylmuramoyl-L-alanine + D-Glutamate <=> ADP + Orthophosphate + UDP-N-acetylmuramoyl-L-alanyl-D-glutamate (R02783, EC 6.3.2.9). Catalysed by UDP-N-acetylmuramoylalanine--D-glutamate ligase: B1H29_26930.
UDP-N-acetylmuramoyl-L-alanyl-gamma-D-glutamyl-L-lysine + D-Alanyl-D-alanine => UDPMurNAc(oyl-L-Ala-D-gamma-Glu-L-Lys-D-Ala-D-Ala). ATP + UDP-N-acetylmuramoyl-L-alanyl-gamma-D-glutamyl-L-lysine + D-Alanyl-D-alanine <=> ADP + Orthophosphate + UDPMurNAc(oyl-L-Ala-D-gamma-Glu-L-Lys-D-Ala-D-Ala) (R04573, EC 6.3.2.10). Catalysed by UDP-N-acetylmuramoyl-tripeptide--D-alanyl-D-alanine ligase: B1H29_26920.
UDPMurNAc(oyl-L-Ala-D-gamma-Glu-L-Lys-D-Ala-D-Ala) + di-trans,poly-cis-Undecaprenyl phosphate => MurAc(oyl-L-Ala-D-gamma-Glu-L-Lys-D-Ala-D-Ala)-diphospho-undecaprenol. UDPMurNAc(oyl-L-Ala-D-gamma-Glu-L-Lys-D-Ala-D-Ala) + di-trans,poly-cis-Undecaprenyl phosphate <=> UMP + MurAc(oyl-L-Ala-D-gamma-Glu-L-Lys-D-Ala-D-Ala)-diphospho-undecaprenol (R05629, EC 2.7.8.13). Catalysed by phospho-N-acetylmuramoyl-pentapeptide-transferase: B1H29_26925.
MurAc(oyl-L-Ala-D-gamma-Glu-L-Lys-D-Ala-D-Ala)-diphospho-undecaprenol => Undecaprenyl-diphospho-N-acetylmuramoyl-(N-acetylglucosamine)-L-alanyl-gamma-D-glutamyl-L-lysyl-D-alanyl-D-alanine. MurAc(oyl-L-Ala-D-gamma-Glu-L-Lys-D-Ala-D-Ala)-diphospho-undecaprenol + UDP-N-acetyl-alpha-D-glucosamine <=> Undecaprenyl-diphospho-N-acetylmuramoyl-(N-acetylglucosamine)-L-alanyl-gamma-D-glutamyl-L-lysyl-D-alanyl-D-alanine + UDP (R05662, EC 2.4.1.227). Catalysed by UDP-N-acetylglucosamine--N-acetylmuramyl-(pentapeptide) pyrophosphoryl-undecaprenol N-acetylglucosamine transferase: B1H29_26940.
Undecaprenyl-diphospho-N-acetylmuramoyl-(N-acetylglucosamine)-L-alanyl-gamma-D-glutamyl-L-lysyl-D-alanyl-D-alanine => Undecaprenyl-diphospho-N-acetylmuramoyl-(N-acetylglucosamine)-L-alanyl-D-isoglutaminyl-L-lysyl-D-alanyl-D-alanine. ATP + Undecaprenyl-diphospho-N-acetylmuramoyl-(N-acetylglucosamine)-L-alanyl-gamma-D-glutamyl-L-lysyl-D-alanyl-D-alanine + Ammonia <=> ADP + Orthophosphate + Undecaprenyl-diphospho-N-acetylmuramoyl-(N-acetylglucosamine)-L-alanyl-D-isoglutaminyl-L-lysyl-D-alanyl-D-alanine (R05030, EC 6.3.5.13). Catalysed by lipid II isoglutaminyl synthase (glutamine-hydrolysing): B1H29_31480; lipid II isoglutaminyl synthase (glutamine-hydrolysing): B1H29_31485.
UDP-N-acetylmuramoyl-L-alanyl-D-glutamate => UDP-N-acetylmuramoyl-L-alanyl-gamma-D-glutamyl-meso-2,6-diaminopimelate. ATP + UDP-N-acetylmuramoyl-L-alanyl-D-glutamate + meso-2,6-Diaminoheptanedioate <=> ADP + Orthophosphate + UDP-N-acetylmuramoyl-L-alanyl-gamma-D-glutamyl-meso-2,6-diaminopimelate (R02788, EC 6.3.2.13). Catalysed by UDP-N-acetylmuramoyl-L-alanyl-D-glutamate--2,6-diaminopimelate ligase: B1H29_26915.
UDP-N-acetylmuramoyl-L-alanyl-gamma-D-glutamyl-meso-2,6-diaminopimelate + D-Alanyl-D-alanine => UDP-N-acetylmuramoyl-L-alanyl-D-glutamyl-6-carboxy-L-lysyl-D-alanyl-D-alanine. ATP + UDP-N-acetylmuramoyl-L-alanyl-gamma-D-glutamyl-meso-2,6-diaminopimelate + D-Alanyl-D-alanine <=> ADP + Orthophosphate + UDP-N-acetylmuramoyl-L-alanyl-D-glutamyl-6-carboxy-L-lysyl-D-alanyl-D-alanine (R04617, EC 6.3.2.10). Catalysed by UDP-N-acetylmuramoyl-tripeptide--D-alanyl-D-alanine ligase: B1H29_26920.
UDP-N-acetylmuramoyl-L-alanyl-D-glutamyl-6-carboxy-L-lysyl-D-alanyl-D-alanine + di-trans,poly-cis-Undecaprenyl phosphate => Undecaprenyl-diphospho-N-acetylmuramoyl-L-alanyl-D-glutamyl-meso-2,6-diaminopimeloyl-D-alanyl-D-alanine. UDP-N-acetylmuramoyl-L-alanyl-D-glutamyl-6-carboxy-L-lysyl-D-alanyl-D-alanine + di-trans,poly-cis-Undecaprenyl phosphate <=> UMP + Undecaprenyl-diphospho-N-acetylmuramoyl-L-alanyl-D-glutamyl-meso-2,6-diaminopimeloyl-D-alanyl-D-alanine (R05630, EC 2.7.8.13). Catalysed by phospho-N-acetylmuramoyl-pentapeptide-transferase: B1H29_26925.
Undecaprenyl-diphospho-N-acetylmuramoyl-L-alanyl-D-glutamyl-meso-2,6-diaminopimeloyl-D-alanyl-D-alanine => Undecaprenyl-diphospho-N-acetylmuramoyl-(N-acetylglucosamine)-L-alanyl-D-glutamyl-meso-2,6-diaminopimeloyl-D-alanyl-D-alanine. Undecaprenyl-diphospho-N-acetylmuramoyl-L-alanyl-D-glutamyl-meso-2,6-diaminopimeloyl-D-alanyl-D-alanine + UDP-N-acetyl-alpha-D-glucosamine <=> Undecaprenyl-diphospho-N-acetylmuramoyl-(N-acetylglucosamine)-L-alanyl-D-glutamyl-meso-2,6-diaminopimeloyl-D-alanyl-D-alanine + UDP (R05032, EC 2.4.1.227). Catalysed by UDP-N-acetylglucosamine--N-acetylmuramyl-(pentapeptide) pyrophosphoryl-undecaprenol N-acetylglucosamine transferase: B1H29_26940.
UDP-N-acetyl-3-(1-carboxyvinyl)-D-glucosamine => UDP-N-acetylmuramate. UDP-N-acetylmuramate + NADP+ <=> UDP-N-acetyl-3-(1-carboxyvinyl)-D-glucosamine + NADPH + H+ (R03192, EC 1.3.1.98). Catalysed by UDP-N-acetylmuramate dehydrogenase: B1H29_15240.
D-Alanine <=> D-Alanyl-D-alanine. ATP + 2 D-Alanine <=> ADP + Orthophosphate + D-Alanyl-D-alanine (R01150, EC 6.3.2.4). Catalysed by D-alanine-D-alanine ligase: B1H29_10770.
trans,trans-Farnesyl diphosphate => di-trans,poly-cis-Undecaprenyl diphosphate. trans,trans-Farnesyl diphosphate + 8 Isopentenyl diphosphate <=> di-trans,poly-cis-Undecaprenyl diphosphate + 8 Diphosphate (R06447, EC 2.5.1.31). Catalysed by undecaprenyl diphosphate synthase: B1H29_24960.
di-trans,poly-cis-Undecaprenyl diphosphate => di-trans,poly-cis-Undecaprenyl phosphate. di-trans,poly-cis-Undecaprenyl diphosphate + H2O <=> di-trans,poly-cis-Undecaprenyl phosphate + Orthophosphate (R05627, EC 3.6.1.27). Catalysed by undecaprenyl-diphosphatase: B1H29_30980, B1H29_33060; undecaprenyl-diphosphatase: B1H29_19880.

Other genes on the map:
B1H29_13345: penicillin-binding protein [K05366; EC 2.4.99.28, 3.4.16.4]
B1H29_12120: cell division protein FtsW [K03588; EC 2.4.99.28]
B1H29_18410: cell division protein FtsW [K03588; EC 2.4.99.28]
B1H29_26935: cell division protein FtsW [K03588; EC 2.4.99.28]
B1H29_24455: rod shape-determining protein RodA [K05837; EC 2.4.99.28]
B1H29_24450: penicillin-binding protein 2 [K05515; EC 3.4.16.4]
B1H29_26910: cell division protein [K03587; EC 3.4.16.4]
B1H29_12125: penicillin-binding protein [K05364]
B1H29_18415: penicillin-binding protein [K05364]
B1H29_19140: penicillin-binding protein [K05364]
B1H29_28095: penicillin-binding protein [K05364]
B1H29_14225: D-alanyl-D-alanine carboxypeptidase [K07258; EC 3.4.16.4]
B1H29_18230: D-alanyl-D-alanine carboxypeptidase [K07258; EC 3.4.16.4]
B1H29_21265: D-alanyl-D-alanine carboxypeptidase [K07258; EC 3.4.16.4]
B1H29_33090: D-alanyl-D-alanine carboxypeptidase [K07258; EC 3.4.16.4]
B1H29_16725: D-alanyl-D-alanine carboxypeptidase/D-alanyl-D-alanine-endopeptidase [K07259; EC 3.4.16.4, 3.4.21.-]
